A KEGG organism pathway
Organism: Legionella micdadei (Prokaryotes > Bacteria > other Gammaproteobacteria > Legionella)
Projected from a reference pathway through KEGG orthologs, so not all of it need apply to this organism.

[Interactions and regulation (reference wiring, genes placed by orthology)]
  LMI_1790 [cpxA] activates cpxR by phosphorylation.
  cpxR induces expression of degP.
  csrA/LMI_1450 [csrA]/LMI_2976 [csrA] induces expression of gacS_letS.
  gacS_letS activates gacA by phosphorylation.
  L-Noradrenaline/L-Adrenaline activates qseC.
  qseC activates qseB by phosphorylation.
  qseB induces expression of fla, fliA and motA.
  Ubiquinone/Menaquinone/2-Demethylmenaquinone inhibits LMI_0502 [arcB] group (LMI_0502 [arcB], LMI_1318 [arcB], LMI_1371 [arcB], LMI_2956 [arcB]).
  rpoN induces expression of pilE.
  L-Noradrenaline/L-Adrenaline is linked to qseC (relation type not given).
  fleQ induces expression of fleS.
  fleS activates LMI_1132 [flrC] by phosphorylation.
  rpoN induces expression of fleS.
  LMI_1932 [flgM] inhibits fliA.

[Genes]
  LMI_1790: Sensor histidine kinase CpxA [K07640; EC 2.7.13.3]
  cpxR (LMI_1789): Transcriptional regulatory protein CpxR [K07662]
  LMI_2209: Histidine kinase [K07639; EC 2.7.13.3]
  degP (LMI_1837): Protease do [K04771; EC 3.4.21.107]
  LMI_3044: conserved protein of unknown function [K07799]
  mdtB (LMI_3043): Multidrug resistance protein mdtB [K07788]
  mdtC (LMI_3042): Multidrug resistance protein mdtC [K07789]
  qseC (LMI_1365): Histidine kinase [K07645; EC 2.7.13.3]
  qseB (LMI_1366): Transcriptional regulatory protein qseB [K07666]
  fla (LMI_1540): Flagellin [K02406]
  fliA (LMI_1103): RNA polymerase sigma factor for flagellar operon [K02405]
  motA (LMI_1008): Motility protein A [K02556]
  motA (LMI_1104): Flagellar motor protein MotA [K02556]
  LMI_0502: putative sensory box sensor histidine kinase/response regulator [K07648; EC 2.7.13.3]
  LMI_1318: Two component system histidine kinase [K07648; EC 2.7.13.3]
  LMI_1371: Putative sensory box sensor histidine kinase/response regulator (fragment) [K07648; EC 2.7.13.3]
  LMI_2956: putative sensory histidine-kinase / response regulator [K07648; EC 2.7.13.3]
  LMI_0914: Cytochrome oxidase assembly family protein (fragment) [K02259; EC 1.17.99.9]
  dnaA (LMI_0001): Chromosomal replication initiator protein dnaA [K02313]
  vanX (LMI_0349): D-alanyl-D-alanine dipeptidase [K08641; EC 3.4.13.22]
  LMI_1375: D-alanyl-D-alanine dipeptidase (modular protein) [K08641; EC 3.4.13.22]
  malS (LMI_1354): putative NAD-dependent malic enzyme 3 [K00027; EC 1.1.1.38]
  sfcA (LMI_2782): NAD-dependent malic enzyme 1 [K00027; EC 1.1.1.38]
  gacS_letS (LMI_2412): Sensory box histidine kinase/response regulator [K07678; EC 2.7.13.3]
  gacA (LMI_2482): Response regulator gacA [K07689]
  csrA (LMI_0769): Carbon storage regulator homolog [K03563]
  LMI_1450: Carbon storage regulator CsrA [K03563]
  csrA (LMI_2115): Carbon storage regulator homolog [K03563]
  LMI_2976: LvrC [K03563]
  glnD (LMI_1898): [Protein-PII] uridylyltransferase [K00990; EC 2.7.7.59]
  glnA (LMI_1767): Glutamine synthetase [K01915; EC 6.3.1.2]
  thlA (LMI_0966): Acetyl-CoA acetyltransferase [K00626; EC 2.3.1.9]
  LMI_1006: Acetyl-CoA acyltransferase [K00626; EC 2.3.1.9]
  LMI_1446: Thiolase [K00626; EC 2.3.1.9]
  thlA (LMI_1621): Acetyl-CoA acetyltransferase [K00626; EC 2.3.1.9]
  dctA (LMI_2292): C4-dicarboxylate transport protein [K11103]
  rpoN (LMI_0824): RNA polymerase sigma-54 factor [K03092]
  pilE (LMI_1029): Tfp pilus assembly protein, major type IV pilin class A [K02650]
  LMI_1417: Sensory box histidine kinase/response regulator [K03413]
  fleQ (LMI_2043): FleQ protein [K10941]
  fleS (LMI_1131): Histidine kinase [K10942; EC 2.7.13.3]
  LMI_1132: conserved protein of unknown function [K10943]
  glsA (LMI_1226): Glutaminase [K01425; EC 3.5.1.2]
  petA (LMI_2811): Ubiquinol-cytochrome c reductase iron-sulfur subunit [K00411; EC 7.1.1.8]
  petB (LMI_2810): Cytochrome b [K00412]
  petC (LMI_2809): Cytochrome c1 [K00413]
  cydA (LMI_0082): Cytochrome d ubiquinol oxidase subunit 1 [K00425; EC 7.1.1.7]
  LMI_1831: conserved membrane protein of unknown function [K00425; EC 7.1.1.7]
  LMI_0081: putative cytochrome oxidase subunit 2 [K00426; EC 7.1.1.7]
  LMI_1830: conserved membrane protein of unknown function [K00426; EC 7.1.1.7]
  LMI_0080: Cyd operon protein YbgT [K00424; EC 7.1.1.7]
  LMI_0052: Outer membrane efflux protein [K12340]
  LMI_2457: conserved exported protein of unknown function [K12340]
  LMI_2047: putative Cellulase [K01179; EC 3.2.1.4]
  LMI_1932: conserved protein of unknown function [K02398]

The pathway described above: Two-component system - Legionella micdadei
KEGG pathway tmc02020
Class: Environmental Information Processing > Signal transduction
